MapMan bin: Lipid metabolism > sphingolipid biosynthesis > delta-8 sphingolipid desaturase (SLD)
Species: Actinidia chinensis
Database: MapMan bin assignment (PLAZA 5.0)
Identifier: 5.4.10
Parent bin: Lipid metabolism > sphingolipid biosynthesis

Genes assigned to this bin (5):
- Actinidia02813
- Actinidia10082
- Actinidia27703
- Actinidia28481
- Actinidia30318
